Organism: Variovorax gossypii. Proteins placed by automatic annotation (unreviewed entries).

Sub-pathway: succinyl-CoA from propanoyl-CoA
Step 1 of 3: propionyl-CoA carboxylase (EC 6.4.1.3). Genes: accC (EJP69_05645, A0A431TSW4)
  propanoyl-CoA + hydrogencarbonate + ATP = (S)-methylmalonyl-CoA + ADP + phosphate + H(+) [RHEA:23720]

Pathway: propanoyl-CoA degradation (metabolic intermediate metabolism) in Variovorax gossypii.
